# Vitamin B6 metabolism - Ruania halotolerans
KEGG pathway rhal00750
Organism: Ruania halotolerans (Prokaryotes > Bacteria > Actinomycetota > Ruania)
The steps and any description are KEGG's general ones. This genome's genes are matched to them by orthology.
Class: Metabolism > Metabolism of cofactors and vitamins

Reactions:
2-Oxo-3-hydroxy-4-phosphobutanoate <=> O-Phospho-4-hydroxy-L-threonine. O-Phospho-4-hydroxy-L-threonine + 2-Oxoglutarate <=> 2-Oxo-3-hydroxy-4-phosphobutanoate + L-Glutamate (R05085, EC 2.6.1.52). Catalysed by phosphoserine aminotransferase: serC (LQF10_04055).
Pyridoxine phosphate => Pyridoxal phosphate. Pyridoxine phosphate + Oxygen <=> Hydrogen peroxide + Pyridoxal phosphate (R00278, EC 1.4.3.5). Catalysed by pyridoxamine 5'-phosphate oxidase: LQF10_02700, LQF10_16940.
D-Ribose 5-phosphate + D-Glyceraldehyde 3-phosphate + L-Glutamine => Pyridoxal phosphate. D-Ribose 5-phosphate + D-Glyceraldehyde 3-phosphate + L-Glutamine <=> Pyridoxal phosphate + L-Glutamate + 3 H2O + Orthophosphate (R10089, EC 4.3.3.6). Catalysed by pyridoxal 5'-phosphate synthase pdxS subunit: pdxS (LQF10_09720); pyridoxal 5'-phosphate synthase pdxT subunit: pdxT (LQF10_09710).
O-Phospho-4-hydroxy-L-threonine => 4-Hydroxy-L-threonine. O-Phospho-4-hydroxy-L-threonine + H2O <=> 4-Hydroxy-L-threonine + Orthophosphate (R05086, EC 4.2.3.1). Catalysed by threonine synthase: thrC (LQF10_05945).
Pyridoxal => Pyridoxal phosphate. ATP + Pyridoxal <=> ADP + Pyridoxal phosphate (R00174, EC 2.7.1.35). Catalysed by pyridoxine kinase: thiD (LQF10_03620).
Pyridoxine <=> Pyridoxal. Pyridoxine + Oxygen <=> Pyridoxal + Hydrogen peroxide (R01711, EC 1.4.3.5). Catalysed by pyridoxamine 5'-phosphate oxidase: LQF10_02700, LQF10_16940.
Pyridoxine => Pyridoxine phosphate. ATP + Pyridoxine <=> ADP + Pyridoxine phosphate (R01909, EC 2.7.1.35). Catalysed by pyridoxine kinase: thiD.
Pyridoxamine phosphate => Pyridoxal phosphate. Pyridoxamine phosphate + H2O + Oxygen <=> Pyridoxal phosphate + Ammonia + Hydrogen peroxide (R00277, EC 1.4.3.5). Catalysed by pyridoxamine 5'-phosphate oxidase: LQF10_02700, LQF10_16940.
Pyridoxamine <=> Pyridoxal. Pyridoxamine + H2O + Oxygen <=> Pyridoxal + Ammonia + Hydrogen peroxide (R01710, EC 1.4.3.5). Catalysed by pyridoxamine 5'-phosphate oxidase: LQF10_02700, LQF10_16940.
Pyridoxamine => Pyridoxamine phosphate. ATP + Pyridoxamine <=> ADP + Pyridoxamine phosphate (R02493, EC 2.7.1.35). Catalysed by pyridoxine kinase: thiD.

Compounds on the reference map, across all species:
Pyridoxal phosphate; L-Glutamine; D-Ribose 5-phosphate; D-Glyceraldehyde 3-phosphate; Succinate semialdehyde; Pyridoxal; Glycolaldehyde; D-Erythrose 4-phosphate; Pyridoxine; Pyridoxamine; Pyridoxine phosphate; Pyridoxamine phosphate; 4-Pyridoxate; 4-Pyridoxolactone; 2-(Acetamidomethylene)succinate; 3-Hydroxy-2-methylpyridine-5-carboxylate; 4-Phospho-D-erythronate; 2-(Hydroxymethyl)-4-oxobutanoate; 3-Hydroxy-2-methylpyridine-4,5-dicarboxylate; 2-(Hydroxymethyl)-3-(acetamidomethylene)succinate; 3-Hydroxy-4-hydroxymethyl-2-methylpyridine-5-carboxylate; 2-Methyl-3-hydroxy-5-formylpyridine-4-carboxylate; Isopyridoxal; 5-Pyridoxolactone; 2-Oxo-3-hydroxy-4-phosphobutanoate; O-Phospho-4-hydroxy-L-threonine; 4-Hydroxy-L-threonine; 2-Amino-3-oxo-4-phosphonooxybutyrate; 3-Amino-2-oxopropyl phosphate

Modules complete in this genome:
Pyridoxal phosphate biosynthesis, R5P + glyceraldehyde-3P + glutamine => pyridoxal-P (M00916)

Related pathways:
Glycolysis / Gluconeogenesis; Pentose phosphate pathway; Glyoxylate and dicarboxylate metabolism; Butanoate metabolism; Thiamine metabolism
